IMP biosynthesis via de novo pathway in Pseudoselenomonas ruminantium

Class: Purine metabolism. Proteins placed by automatic annotation (unreviewed entries).

Sub-pathway: N(1)-(5-phospho-D-ribosyl)glycinamide from 5-phospho-alpha-D-ribose 1-diphosphate
Step 1 of 2: amidophosphoribosyltransferase (EC 2.4.2.14). Genes: purF (SAMN02910323_2635, A0A1K1QHB4)
  5-phospho-beta-D-ribosylamine + L-glutamate + diphosphate = 5-phospho-alpha-D-ribose 1-diphosphate + L-glutamine + H2O [RHEA:14905]
Step 2 of 2: phosphoribosylamine--glycine ligase (EC 6.3.4.13). Genes: purD (SAMN02910323_2631, A0A1K1QGZ8)
  5-phospho-beta-D-ribosylamine + glycine + ATP = N(1)-(5-phospho-beta-D-ribosyl)glycinamide + ADP + phosphate + H(+) [RHEA:17453]

Sub-pathway: N(2)-formyl-N(1)-(5-phospho-D-ribosyl)glycinamide from N(1)-(5-phospho-D-ribosyl)glycinamide (10-formyl THF route)
Step 1 of 1: phosphoribosylglycinamide formyltransferase 1 (EC 2.1.2.2). Genes: purN (SAMN02910323_2633, A0A1K1QGJ5)
  N(1)-(5-phospho-beta-D-ribosyl)glycinamide + (6R)-10-formyltetrahydrofolate = N(2)-formyl-N(1)-(5-phospho-beta-D-ribosyl)glycinamide + (6S)-5,6,7,8-tetrahydrofolate + H(+) [RHEA:15053]

Sub-pathway: 5-amino-1-(5-phospho-D-ribosyl)imidazole from N(2)-formyl-N(1)-(5-phospho-D-ribosyl)glycinamide
Step 2 of 2: phosphoribosylformylglycinamidine cyclo-ligase (EC 6.3.3.1). Genes: purM (SAMN02910323_2634, A0A1K1QH75)
  2-formamido-N(1)-(5-O-phospho-beta-D-ribosyl)acetamidine + ATP = 5-amino-1-(5-phospho-beta-D-ribosyl)imidazole + ADP + phosphate + H(+) [RHEA:23032]

Sub-pathway: 5-amino-1-(5-phospho-D-ribosyl)imidazole-4-carboxylate from 5-amino-1-(5-phospho-D-ribosyl)imidazole (N5-CAIR route)
Step 2 of 2: 5-(carboxyamino)imidazole ribonucleotide mutase (EC 5.4.99.18). Genes: purE (SAMN02910323_2636, A0A1K1QH63)
  5-carboxyamino-1-(5-phospho-D-ribosyl)imidazole + H(+) = 5-amino-1-(5-phospho-D-ribosyl)imidazole-4-carboxylate [RHEA:13193]

Sub-pathway: 5-amino-1-(5-phospho-D-ribosyl)imidazole-4-carboxamide from 5-amino-1-(5-phospho-D-ribosyl)imidazole-4-carboxylate
Step 1 of 2: phosphoribosylaminoimidazolesuccinocarboxamide synthase (EC 6.3.2.6). Genes: purC (SAMN02910323_2637, A0A1K1QH79)
  5-amino-1-(5-phospho-D-ribosyl)imidazole-4-carboxylate + L-aspartate + ATP = (2S)-2-[5-amino-1-(5-phospho-beta-D-ribosyl)imidazole-4-carboxamido]succinate + ADP + phosphate + 2 H(+) [RHEA:22628]
Step 2 of 2: adenylosuccinate lyase (EC 4.3.2.2). Genes: SAMN02910323_1577 (A0A1K1NQN5)
  (2S)-2-[5-amino-1-(5-phospho-beta-D-ribosyl)imidazole-4-carboxamido]succinate = 5-amino-1-(5-phospho-beta-D-ribosyl)imidazole-4-carboxamide + fumarate [RHEA:23920]
  N(6)-(1,2-dicarboxyethyl)-AMP = fumarate + AMP [RHEA:16853]
